N-acetylneuraminate metabolism in Sphingomonas populi

Class: Amino-sugar metabolism. Proteins placed by automatic annotation (unreviewed entries).

Member: N-acylneuraminate cytidylyltransferase (EC 2.7.7.43). Genes: EWE75_19060 (A0A4Q6XM16)
  an N-acylneuraminate + CTP = a CMP-N-acyl-beta-neuraminate + diphosphate [RHEA:11344]
